# Nutrient uptake > nitrogen assimilation > ammonium assimilation > glutamine synthetase activities > cytosolic glutamine synthetase (GLN1)

Organism: Selaginella moellendorffii
Source: MapMan bin assignment (PLAZA 5.0)

Genes assigned to this bin (2):
- SMO356G0585
- SMO137G0391

Identifier: 25.1.4.1.1
Parent bin: Nutrient uptake > nitrogen assimilation > ammonium assimilation > glutamine synthetase activities
